Organism: Clostridium tarantellae. Proteins placed by automatic annotation (unreviewed entries).

Sub-pathway: 2-oxobutanoate from L-threonine
Step 1 of 1: threonine ammonia-lyase (EC 4.3.1.19). Genes: GBZ86_06870 (A0A6I1MMY4)
  L-threonine = 2-oxobutanoate + NH4(+) [RHEA:22108]

Sub-pathway: 2-oxobutanoate from pyruvate
Step 1 of 3: (R)-citramalate synthase (EC 2.3.3.21). Genes: GBZ86_00845 (A0A6I1MHU0)
  pyruvate + acetyl-CoA + H2O = (3R)-citramalate + CoA + H(+) [RHEA:19045]

Sub-pathway: L-isoleucine from 2-oxobutanoate
Step 1 of 4: acetolactate synthase (EC 2.2.1.6). Genes: ilvB (GBZ86_00870, A0A6I1MIU0), ilvN (GBZ86_00840, A0A6I1MJI7)
  2 pyruvate + H(+) = (2S)-2-acetolactate + CO2 [RHEA:25249]
Step 2 of 4: ketol-acid reductoisomerase (NADP(+)) (EC 1.1.1.86); ketol-acid reductoisomerase [NAD(P)(+)] (EC 1.1.1.383). Genes: ilvC (GBZ86_00880, A0A6I1MGM4)
  (2R)-2,3-dihydroxy-3-methylbutanoate + NADP(+) = (2S)-2-acetolactate + NADPH + H(+) [RHEA:22068]
  (2R,3R)-2,3-dihydroxy-3-methylpentanoate + NADP(+) = (S)-2-ethyl-2-hydroxy-3-oxobutanoate + NADPH + H(+) [RHEA:13493]
Step 3 of 4: dihydroxy-acid dehydratase (EC 4.2.1.9). Genes: ilvD (GBZ86_00865, A0A6I1MJJ1)
  (2R)-2,3-dihydroxy-3-methylbutanoate = 3-methyl-2-oxobutanoate + H2O [RHEA:24809]
  (2R,3R)-2,3-dihydroxy-3-methylpentanoate = (S)-3-methyl-2-oxopentanoate + H2O [RHEA:27694]
Step 4 of 4: branched-chain-amino-acid transaminase (EC 2.6.1.42). Genes: GBZ86_12340 (A0A6I1MQT9)
  L-isoleucine + 2-oxoglutarate = (S)-3-methyl-2-oxopentanoate + L-glutamate [RHEA:24801]
  L-valine + 2-oxoglutarate = 3-methyl-2-oxobutanoate + L-glutamate [RHEA:24813]
  L-leucine + 2-oxoglutarate = 4-methyl-2-oxopentanoate + L-glutamate [RHEA:18321]

Pathway: L-isoleucine biosynthesis (amino-acid biosynthesis) in Clostridium tarantellae.
